Organism: Mycoplasma crocodyli MP145. Proteins placed by automatic annotation (unreviewed entries).

Sub-pathway: D-glyceraldehyde 3-phosphate and acetaldehyde from 2-deoxy-alpha-D-ribose 1-phosphate
Step 2 of 2: deoxyribose-phosphate aldolase (EC 4.1.2.4). Genes: deoC (MCRO_0244, D5E553)
  2-deoxy-D-ribose 5-phosphate = D-glyceraldehyde 3-phosphate + acetaldehyde [RHEA:12821]

Pathway: 2-deoxy-D-ribose 1-phosphate degradation (carbohydrate degradation) in Mycoplasma crocodyli MP145.
